Protein homeostasis > protein quality control > Hsp60 chaperone system > Hsp60-co-chaperone (Hsp20)
Chara braunii, MapMan bin assignment (PLAZA 5.0)

Identifier: 19.1.7.2
Parent bin: Protein homeostasis > protein quality control > Hsp60 chaperone system

Genes assigned to this bin (2):
- CBR_g23279
- CBR_g4057
